L-methionine biosynthesis via de novo pathway in Bacteroides muris (ex Afrizal et al. 2022)

Class: Amino-acid biosynthesis. Proteins placed by automatic annotation (unreviewed entries).

Sub-pathway: L-homoserine from L-aspartate
Step 1 of 3: aspartate kinase (EC 2.7.2.4). Genes: E5355_05500 (A0A4S2B4J8)
  L-aspartate + ATP = 4-phospho-L-aspartate + ADP [RHEA:23776]
Step 1 of 3: aspartate kinase (EC 2.7.2.4); homoserine dehydrogenase (EC 1.1.1.3). Genes: thrA (E5355_07125, A0A4S2AZV4)
  L-aspartate + ATP = 4-phospho-L-aspartate + ADP [RHEA:23776]
  L-homoserine + NAD(+) = L-aspartate 4-semialdehyde + NADH + H(+) [RHEA:15757]
  L-homoserine + NADP(+) = L-aspartate 4-semialdehyde + NADPH + H(+) [RHEA:15761]
Step 2 of 3: aspartate-semialdehyde dehydrogenase (EC 1.2.1.11). Genes: asd (E5355_01765, A0A4S2B696)
  L-aspartate 4-semialdehyde + phosphate + NADP(+) = 4-phospho-L-aspartate + NADPH + H(+) [RHEA:24284]

Sub-pathway: L-methionine from L-homocysteine (MetH route)
Step 1 of 1: methionine synthase (EC 2.1.1.13). Genes: metH (E5355_11885, A0A4S2ASF1)
  (6S)-5-methyl-5,6,7,8-tetrahydrofolate + L-homocysteine = (6S)-5,6,7,8-tetrahydrofolate + L-methionine [RHEA:11172]

Sub-pathway: O-acetyl-L-homoserine from L-homoserine
Step 1 of 1: homoserine O-acetyltransferase (EC 2.3.1.31). Genes: metA (E5355_07075, A0A4V3RC47)
  L-homoserine + acetyl-CoA = O-acetyl-L-homoserine + CoA [RHEA:13701]
